Organism: Pseudoalteromonas caenipelagi. Proteins placed by automatic annotation (unreviewed entries).

Sub-pathway: L-leucine from 3-methyl-2-oxobutanoate
Step 1 of 4: 2-isopropylmalate synthase (EC 2.3.3.13). Genes: leuA (HG263_15275, A0A849VJV7)
  3-methyl-2-oxobutanoate + acetyl-CoA + H2O = (2S)-2-isopropylmalate + CoA + H(+) [RHEA:21524]
Step 2 of 4: 3-isopropylmalate dehydratase (EC 4.2.1.33). Genes: leuC (HG263_15265, A0A849VFE7), leuD (HG263_15260, A0A849VJB5)
  (2R,3S)-3-isopropylmalate = (2S)-2-isopropylmalate [RHEA:32287]
Step 3 of 4: 3-isopropylmalate dehydrogenase (EC 1.1.1.85). Genes: leuB (HG263_15270, A0A849VF56)
  (2R,3S)-3-isopropylmalate + NAD(+) = 4-methyl-2-oxopentanoate + CO2 + NADH [RHEA:32271]
Step 4 of 4: branched-chain-amino-acid transaminase (EC 2.6.1.42). Genes: ilvE (HG263_11370, A0A849VBV3)
  L-valine + 2-oxoglutarate = 3-methyl-2-oxobutanoate + L-glutamate [RHEA:24813]
  L-leucine + 2-oxoglutarate = 4-methyl-2-oxopentanoate + L-glutamate [RHEA:18321]
  L-isoleucine + 2-oxoglutarate = (S)-3-methyl-2-oxopentanoate + L-glutamate [RHEA:24801]

Pathway: L-leucine biosynthesis (amino-acid biosynthesis) in Pseudoalteromonas caenipelagi.
